Organism: Streptococcus troglodytae. Proteins placed by automatic annotation (unreviewed entries).

Sub-pathway: L-cysteine from L-serine
Step 1 of 2: serine O-acetyltransferase (EC 2.3.1.30). Genes: SRT_01540 (A0A1L7LGU2)
  L-serine + acetyl-CoA = O-acetyl-L-serine + CoA [RHEA:24560]
Step 2 of 2: cysteine synthase (EC 2.5.1.47). Genes: cysK (SRT_16190, A0A1L7LL92)
  O-acetyl-L-serine + hydrogen sulfide = L-cysteine + acetate [RHEA:14829]

Pathway: L-cysteine biosynthesis (amino-acid biosynthesis) in Streptococcus troglodytae.
